Pathway: Glycine, serine and threonine metabolism - Centruroides vittatus (striped bark scorpion)
KEGG pathway cvs00260
Organism: Centruroides vittatus (striped bark scorpion) (Eukaryotes > Animals > other Arthropods > Chelicerates)
Projected from a reference pathway through KEGG orthologs, so not all of it need apply to this organism.
Only part of this genome's gene assignments is listed here.
Class: Metabolism > Amino acid metabolism

Glycine cleavage system (module M00621, complete in this genome):
Step 1: Glycine + Lipoylprotein <=> [Protein]-S8-aminomethyldihydrolipoyllysine + CO2 (R03425, EC 1.4.4.2). Catalysed by glycine cleavage system P protein (glycine dehydrogenase): 136989404.
Step 2: [Protein]-S8-aminomethyldihydrolipoyllysine + Tetrahydrofolate <=> Dihydrolipoylprotein + 5,10-Methylenetetrahydrofolate + Ammonia (R04125, EC 2.1.2.10). Catalysed by glycine cleavage system T protein (aminomethyltransferase): 136974437.
Step 3: Dihydrolipoylprotein => Lipoylprotein. Dihydrolipoylprotein + NAD+ <=> Lipoylprotein + NADH + H+ (R03815, EC 1.8.1.4). Catalysed by dihydrolipoyl dehydrogenase: 136977409.
Step 4: From the substrate of step 2: Glycine + Tetrahydrofolate => Ammonia + 5,10-Methylenetetrahydrofolate. Glycine + Tetrahydrofolate + NAD+ <=> 5,10-Methylenetetrahydrofolate + Ammonia + CO2 + NADH + H+ (R01221, EC 1.4.1.27). Catalysed by glycine cleavage system P protein (glycine dehydrogenase): 136989404; dihydrolipoyl dehydrogenase: 136977409; glycine cleavage system T protein (aminomethyltransferase): 136974437; glycine cleavage system H protein: ppl (136990017).

Betaine metabolism, animals, betaine => glycine (module M00974, complete in this genome):
Step 1: Betaine => N,N-Dimethylglycine. Betaine + L-Homocysteine <=> N,N-Dimethylglycine + L-Methionine (R02821, EC 2.1.1.5). Catalysed by betaine-homocysteine S-methyltransferase: 136990240.
Step 2: N,N-Dimethylglycine => Sarcosine. N,N-Dimethylglycine + Tetrahydrofolate + Electron-transferring flavoprotein <=> Sarcosine + 5,10-Methylenetetrahydrofolate + Reduced electron-transferring flavoprotein (R01565, EC 1.5.8.4). Catalysed by dimethylglycine dehydrogenase: 136989993.
Step 3: Sarcosine => Glycine. Sarcosine + Tetrahydrofolate + Electron-transferring flavoprotein <=> Glycine + 5,10-Methylenetetrahydrofolate + Reduced electron-transferring flavoprotein (R00611, EC 1.5.8.3). Catalysed by sarcosine dehydrogenase: Sardh (136986961).

Cysteine biosynthesis, homocysteine + serine => cysteine (module M00338, complete in this genome):
Step 1: L-Serine + L-Homocysteine => L-Cystathionine. L-Serine + L-Homocysteine <=> L-Cystathionine + H2O (R01290, EC 4.2.1.22). Catalysed by cystathionine beta-synthase: 136972263, 136973547.
Step 2: L-Cystathionine <=> L-Cysteine. L-Cystathionine + H2O <=> L-Cysteine + Ammonia + 2-Oxobutanoate (R01001, EC 4.4.1.1). Catalysed by cystathionine gamma-lyase: Cth (136975652), 136975653.

Betaine degradation, bacteria, betaine => pyruvate (module M00975, partly present):
Step 1: Betaine => N,N-Dimethylglycine. Reaction R13016.
Step 2: N,N-Dimethylglycine => Sarcosine. Reaction R01565 (136989993), as in step 2 of module M00974.
Step 3: Sarcosine => Glycine. Sarcosine + H2O + Oxygen <=> Glycine + Formaldehyde + Hydrogen peroxide (R00610, EC 1.5.3.1). Catalysed by sarcosine oxidase / L-pipecolate oxidase: 136980167.
Step 4: Glycine <=> L-Serine. 5,10-Methylenetetrahydrofolate + Glycine + H2O <=> Tetrahydrofolate + L-Serine (R00945, EC 2.1.2.1). Catalysed by glycine hydroxymethyltransferase: Shmt (136976918), 136987088.
Step 5: L-Serine => Pyruvate. L-Serine <=> Pyruvate + Ammonia (R00220, EC 4.3.1.17, 4.3.1.19). Catalysed by threonine dehydratase: Srr (136973640); L-serine/L-threonine ammonia-lyase: 136970545.

Serine biosynthesis, glycerate-3P => serine (module M00020, partly present):
Step 1: 3-Phospho-D-glycerate <=> 3-Phosphonooxypyruvate. 3-Phospho-D-glycerate + NAD+ <=> 3-Phosphonooxypyruvate + NADH + H+ (R01513, EC 1.1.1.95). Catalysed by D-3-phosphoglycerate dehydrogenase / 2-oxoglutarate reductase: 136985819.
Step 2: 3-Phosphonooxypyruvate <=> O-Phospho-L-serine. O-Phospho-L-serine + 2-Oxoglutarate <=> 3-Phosphonooxypyruvate + L-Glutamate (R04173, EC 2.6.1.52). Catalysed by phosphoserine aminotransferase: 136986838.
Step 3: O-Phospho-L-serine => L-Serine. Reaction R00582.

Further reactions:
- Betaine aldehyde => Betaine. Betaine aldehyde + NAD+ + H2O <=> Betaine + NADH + 2 H+ (R02565, EC 1.2.1.8). Catalysed by aldehyde dehydrogenase family 7 member A1: Aldh7A1 (136983514).
- Betaine aldehyde => Betaine. Betaine aldehyde + NADP+ + H2O <=> Betaine + NADPH + 2 H+ (R02566, EC 1.2.1.8). Catalysed by aldehyde dehydrogenase family 7 member A1: Aldh7A1.
- Glycine => Glyoxylate. Glycine + H2O + Oxygen <=> Glyoxylate + Ammonia + Hydrogen peroxide (R00366, EC 1.4.3.3). Catalysed by D-amino-acid oxidase: Daao2 (136989798).
- Glycine <=> Sarcosine. S-Adenosyl-L-methionine + Glycine <=> S-Adenosyl-L-homocysteine + Sarcosine (R00367, EC 2.1.1.20). Catalysed by glycine N-methyltransferase: Gnmt (136979317).
- Glycine <=> L-2-Amino-3-oxobutanoic acid. Acetyl-CoA + Glycine <=> CoA + L-2-Amino-3-oxobutanoic acid (R00371, EC 2.3.1.29). Catalysed by glycine C-acetyltransferase: Gcat (136984022).
- Aminoacetone => Methylglyoxal. Aminoacetone + H2O + Oxygen <=> Methylglyoxal + Ammonia + Hydrogen peroxide (R02529, EC 1.4.3.4). Catalysed by monoamine oxidase: 136981088.
- Glycine <=> Glyoxylate. Glycine + 2-Oxoglutarate <=> Glyoxylate + L-Glutamate (R00372, EC 2.6.1.44). Catalysed by alanine-glyoxylate transaminase / (R)-3-amino-2-methylpropionate-pyruvate transaminase: 136986375; alanine-glyoxylate transaminase / serine-glyoxylate transaminase / serine-pyruvate transaminase: Agxt (136976991).
- Glycine => 5-Aminolevulinate. Succinyl-CoA + Glycine <=> 5-Aminolevulinate + CoA + CO2 (R00830, EC 2.3.1.37). Catalysed by 5-aminolevulinate synthase: Alas (136980692).
- L-Threonine => 2-Oxobutanoate. L-Threonine <=> 2-Oxobutanoate + Ammonia (R00996, EC 4.3.1.19). Catalysed by threonine dehydratase: Srr; L-serine/L-threonine ammonia-lyase: 136970545.
- L-Threonine => L-2-Amino-3-oxobutanoic acid. L-Threonine + NAD+ <=> L-2-Amino-3-oxobutanoic acid + NADH + H+ (R01465, EC 1.1.1.103). Catalysed by threonine 3-dehydrogenase: Tdh (136975506).
- L-Serine <=> Hydroxypyruvate. L-Serine + Pyruvate <=> Hydroxypyruvate + L-Alanine (R00585, EC 2.6.1.51). Catalysed by alanine-glyoxylate transaminase / serine-glyoxylate transaminase / serine-pyruvate transaminase: Agxt.
- L-Serine <=> Glycine. L-Serine + Glyoxylate <=> Hydroxypyruvate + Glycine (R00588, EC 2.6.1.45). Catalysed by alanine-glyoxylate transaminase / serine-glyoxylate transaminase / serine-pyruvate transaminase: Agxt.
- L-Serine => L-Cysteine. L-Serine + Hydrogen sulfide <=> L-Cysteine + H2O (R00891, EC 4.2.1.22). Catalysed by cystathionine beta-synthase: 136972263, 136973547.
- D-Glycerate => 2-Phospho-D-glycerate. D-Glycerate + ATP <=> 2-Phospho-D-glycerate + ADP (R08572, EC 2.7.1.165). Catalysed by glycerate 2-kinase: 136981875.
- 2-Phospho-D-glycerate <=> 3-Phospho-D-glycerate (R01518, EC 5.4.2.12). Catalysed by 2,3-bisphosphoglycerate-independent phosphoglycerate mutase: 136980166.

Modules complete in this genome:
- Cysteine biosynthesis, homocysteine + serine => cysteine (M00338)
- Glycine cleavage system (M00621)
- Betaine metabolism, animals, betaine => glycine (M00974)
